Antigen Presentation: Folding, assembly and peptide loading of class I MHC

Organism: Bos taurus
Source: Reactome R-BTA-983170

Inferred computationally, by protein orthology, from the curated human pathway; names of forms and residue numbers follow that pathway's proteins.

Evidence (PubMed): 18641646, 12495737, 19178136, 15224092, 18926908

Part of: Class I MHC mediated antigen processing & presentation

Steps, following the curated links (steps without a link are placed after those that make their inputs):

Step 1: Interaction of beta-2-microglobulin (B2M) chain with class I HC
Inputs: Homologues of B2M(21-119) [endoplasmic reticulum lumen] + MHC class I HC:Calnexin/BiP:Erp57 [lumenal side of endoplasmic reticulum membrane]
Outputs: MHC HC:B2M:Erp57 [lumenal side of endoplasmic reticulum membrane] + Chaperones calnexin/BiP [lumenal side of endoplasmic reticulum membrane]
Where:
  Homologues of B2M(21-119) = any of B2M(21-119)
  MHC class I HC:Calnexin/BiP:Erp57 = complex of monoglucosylated MHC class I HC:Calnexin/BiP, PDIA3
  monoglucosylated MHC class I HC:Calnexin/BiP = complex of monoglucosylated MHC class I HC, Chaperones calnexin/BiP
  monoglucosylated MHC class I HC = complex of Class I MHC heavy chain (MHC HC), (Glc)1 (GlcNAc)2 (Man)9
  Class I MHC heavy chain (MHC HC) = any of HLA class I histocompatibility antigen, Cw-7 alpha chain precursor homologue E1BI37, Homologues of HLA class I histocompatibility antigen, alpha chain F precursor, Homologues of HLA class I histocompatibility antigen, alpha chain G precursor, Homologues of class I MHC B7
  Homologues of HLA class I histocompatibility antigen, alpha chain F precursor = any of HLA class I histocompatibility antigen, alpha chain F precursor homologue A0A3Q1LRW6, HLA class I histocompatibility antigen, alpha chain F precursor homologue A0A3Q1MD45, HLA class I histocompatibility antigen, alpha chain F precursor homologue A0A3Q1MG36, HLA class I histocompatibility antigen, alpha chain F precursor homologue A0A3Q1MIV3, HLA class I histocompatibility antigen, alpha chain F precursor homologue A0A3Q1MUW6, HLA class I histocompatibility antigen, alpha chain F precursor homologue E1BI37, BoLA(22-346), HLA class I histocompatibility antigen, alpha chain F precursor homologue F1N4Y5
  Homologues of HLA class I histocompatibility antigen, alpha chain G precursor = any of HLA class I histocompatibility antigen, alpha chain G precursor homologue A0A3Q1LRW6, HLA class I histocompatibility antigen, alpha chain G precursor homologue A0A3Q1MD45, HLA class I histocompatibility antigen, alpha chain G precursor homologue A0A3Q1MG36, HLA class I histocompatibility antigen, alpha chain G precursor homologue A0A3Q1MIV3, HLA class I histocompatibility antigen, alpha chain G precursor homologue A0A3Q1MUW6, HLA class I histocompatibility antigen, alpha chain G precursor homologue E1BI37, BoLA(25-338), HLA class I histocompatibility antigen, alpha chain G precursor homologue F1N4Y5
  Homologues of class I MHC B7 = any of class I MHC B7 homologue A0A3Q1LRW6, class I MHC B7 homologue A0A3Q1MD45, class I MHC B7 homologue A0A3Q1MG36, class I MHC B7 homologue A0A3Q1MIV3, class I MHC B7 homologue A0A3Q1MUW6, class I MHC B7 homologue E1BI37, BoLA(25-362), class I MHC B7 homologue F1N4Y5
  (Glc)1 (GlcNAc)2 (Man)9 = N-{alpha-Glc-(1->3)-alpha-Man-(1->2)-alpha-Man-(1->2)-alpha-Man-(1->3)-[alpha-Man-(1->2)-alpha-Man-(1->3)-[alpha-Man-(1->2)-alpha-Man-(1->6)]-alpha-Man-(1->6)]-beta-Man-(1->4)-beta-GlcNAc-(1->4)-beta-GlcNAc}-L-Asn residue
  Chaperones calnexin/BiP = any of CANX, HSPA5
  MHC HC:B2M:Erp57 = complex of Homologues of B2M(21-119), monoglucosylated MHC class I HC, PDIA3
Evidence (PubMed): 14681859, 2450918, 10064069
Followed by: step 2

Step 2: Formation of peptide loading complex (PLC)
Inputs: MHC HC:B2M:Erp57 [lumenal side of endoplasmic reticulum membrane] + CALR [lumenal side of endoplasmic reticulum membrane] + BAP31 oligomer [lumenal side of endoplasmic reticulum membrane] + TAPBP [lumenal side of endoplasmic reticulum membrane] + TAP [endoplasmic reticulum membrane]
Outputs: MHC:B2M peptide loading complex [endoplasmic reticulum membrane]
Where:
  TAP = complex of TAP2, TAP1
  MHC:B2M peptide loading complex = complex of MHC HC:B2M:Erp57, CALR, TAPBP, BAP31 oligomer, TAP
Evidence (PubMed): 16465444, 15286279, 19361863, 19426129, 19119025, 14718384
Followed by: step 6

Step 3: Binding of newly synthesized MHC class I heavy chain (HC) with calnexin
Inputs: monoglucosylated MHC class I HC + Chaperones calnexin/BiP
Outputs: monoglucosylated MHC class I HC:Calnexin/BiP
Location: lumenal side of endoplasmic reticulum membrane
Evidence (PubMed): 11160214, 7876241, 12495737, 7642652, 9605141, 10777614, 11470776, 11514579

Step 4: Transport of Antigen peptide in to ER
Inputs: H2O [cytosol] + 2 ATP [cytosol] + oligopeptide fragment (8-16aa) [cytosol]
Outputs: 2 Pi [cytosol] + 2 ADP [cytosol] + oligopeptide fragment [endoplasmic reticulum lumen]
Enzyme or catalyst: TAP [endoplasmic reticulum membrane], ABC-type peptide antigen transporter activity (EC 7.4.2.14)
Where:
  oligopeptide fragment (8-16aa) = oligopeptide
  oligopeptide fragment = oligopeptide
Evidence (PubMed): 12645939, 8342042, 19261456, 10600378
Follows, from another pathway: Proteasomal cleavage of substrate (in Antigen processing: Ubiquitination & Proteasome degradation); Trimming of N-ter extended precursor fragments by cytosolic aminopeptidases (in Antigen processing: Ubiquitination & Proteasome degradation); Proteasomal clevage of exogenous antigen (immunoproteasome catalyst) (in Cross-presentation of soluble exogenous antigens (endosomes)); Proteasomal cleavage of intracellular substrate (immunoproteasome catalyst) (in Antigen processing: Ub, ATP-independent proteasomal degradation); Proteasomal cleavage of intracellular substrate (PA28-alpha-beta-20S proteasome catalyst) (in Antigen processing: Ub, ATP-independent proteasomal degradation)
Followed by: step 5

Step 5: Trimming of peptides in ER
Inputs: oligopeptide fragment
Outputs: oligopeptide + L-amino acid
Location: endoplasmic reticulum lumen
Enzyme or catalyst: ERAP1/2, endopeptidase activity
Where:
  L-amino acid = L-alpha-amino acid zwitterion
  ERAP1/2 = any of ERAP2, ERAP1
Evidence (PubMed): 12436109, 17088086, 12436110
Followed by: step 6

Step 6: Loading of antigenic peptides on to class I MHC
Inputs: oligopeptide [endoplasmic reticulum lumen] + MHC:B2M peptide loading complex [endoplasmic reticulum membrane]
Outputs: Antigenic peptide:MHC:B2M peptide loading complex [endoplasmic reticulum membrane]
Where:
  Antigenic peptide:MHC:B2M peptide loading complex = complex of oligopeptide, MHC:B2M peptide loading complex
Evidence (PubMed): 17656363, 2038058, 21050182, 19851281, 16473882
Followed by: step 7

Step 7: Dissociation of the Antigenic peptide:MHC:B2M peptide loading complex
Inputs: Antigenic peptide:MHC:B2M peptide loading complex [endoplasmic reticulum membrane]
Outputs: CALR [lumenal side of endoplasmic reticulum membrane] + TAPBP [lumenal side of endoplasmic reticulum membrane] + Antigen peptide bound class I MHC:BAP31 oligomer [lumenal side of endoplasmic reticulum membrane] + TAP [endoplasmic reticulum membrane] + PDIA3 [endoplasmic reticulum lumen]
Where:
  Antigen peptide bound class I MHC:BAP31 oligomer = complex of BAP31 oligomer, Peptide bound class I MHC
  Peptide bound class I MHC = complex of Homologues of B2M(21-119), oligopeptide, monoglucosylated MHC class I HC
Evidence (PubMed): 17656363, 2038058, 21050182, 19851281, 16473882
Followed by: step 8

Step 8: Transport of MHC heterotrimer to ER exit site
Inputs: Antigen peptide bound class I MHC:BAP31 oligomer
Outputs: BAP31 oligomer + Peptide bound class I MHC
Location: lumenal side of endoplasmic reticulum membrane
Evidence (PubMed): 17056546, 11163199, 14718384, 19342655

Step 9: Recruitment of Sec31p:Sec13p to prebudding complex and formation of COPII vesicle
Inputs: SEC13 [cytosol] + SEC31A [cytosol] + Sar1p:GTP:Sec23p:Sec24p:Ag bound MHC class I [lumenal side of endoplasmic reticulum membrane]
Outputs: COPII vesicle with MHC class I [lumenal side of endoplasmic reticulum membrane]
Where:
  Sar1p:GTP:Sec23p:Sec24p:Ag bound MHC class I = complex of SEC23:SEC24, SAR1B:GTP, Peptide bound class I MHC
  SEC23:SEC24 = complex of SEC24, SEC23A
  SEC24 = any of SEC24A, SEC24B, SEC24C, SEC24D
  SAR1B:GTP = complex of GTP, SAR1B
  COPII vesicle with MHC class I = complex of Sec13p:Sec31p Complex, Sar1p:GTP:Sec23p:Sec24p:Ag bound MHC class I
  Sec13p:Sec31p Complex = complex of SEC13, SEC31A
Evidence (PubMed): 10825291, 10982397, 17316621
Followed by: step 10

Step 10: Budding of COPII coated vesicle
Inputs: COPII vesicle with MHC class I [lumenal side of endoplasmic reticulum membrane]
Outputs: COPII vesicle with MHC class I [ER to Golgi transport vesicle membrane]
Evidence (PubMed): 10825291, 10982397
Followed by: step 11

Step 11: Disassembly of COPII coated vesicle
Inputs: H2O [cytosol] + GDP [cytosol] + COPII vesicle with MHC class I [ER to Golgi transport vesicle membrane]
Outputs: Antigen peptide bound class I MHC [ER to Golgi transport vesicle membrane] + GTP [cytosol] + SEC23A [cytosol] + SEC13 [cytosol] + SAR1B:GDP [cytosol] + SEC24 [cytosol] + SEC31A [cytosol]
Enzyme or catalyst: COPII [ER to Golgi transport vesicle membrane], GTPase activity (active unit: SAR1B) (EC 3.6.5.-)
Where:
  Antigen peptide bound class I MHC = complex of monoglucosylated MHC class I HC, Homologues of B2M(21-119), Antigen peptide
  SAR1B:GDP = complex of SAR1B, GDP
  COPII = complex of Sec13p:Sec31p Complex, SEC23:SEC24, SAR1B
Evidence (PubMed): 10825291, 10982397, 17316621
Followed by: step 12

Step 12: Journey of cargo through Golgi complex
Inputs: Antigen peptide bound class I MHC [ER to Golgi transport vesicle membrane]
Outputs: Antigen peptide bound class I MHC [Golgi membrane]
Evidence (PubMed): 19193869, 19575639, 20605430, 15927284
Followed by: step 13

Step 13: Expression of peptide bound class I MHC on cell surface
Inputs: Antigen peptide bound class I MHC [Golgi membrane]
Outputs: Antigen peptide bound class I MHC [plasma membrane]
Evidence (PubMed): 19193869, 11163199, 20605430

Step 14: Coat Assembly
Inputs: SEC23:SEC24 [cytosol] + SAR1B:GTP [endoplasmic reticulum membrane]
Outputs: SAR1B:GTP:SEC23:SEC24 [endoplasmic reticulum membrane]
Where:
  SAR1B:GTP:SEC23:SEC24 = complex of SEC23:SEC24, SAR1B:GTP
Evidence (PubMed): 10825291, 10982397

Members (26): A0A3Q1LRW6, A0A3Q1MD45, A0A3Q1MG36, A0A3Q1MIV3, A0A3Q1MUW6, B2M, BoLA, CALR, CANX, E1BI37, ERAP1, ERAP2, F1N4Y5, HSPA5, PDIA3, SAR1B, SEC13, SEC23A, SEC24A, SEC24B, SEC24C, SEC24D, SEC31A, TAP1, TAP2, TAPBP